pyrimidine deoxyribonucleosides salvage

Organism: Oryza nivara
Source: OnivaraCyc enzyme list, placed on PMN pathways by enzyme name (computationally predicted pathway/genome database)

Reactions in order:
1. H+ + H2O + 2'-deoxycytidine => 2'-deoxyuridine + ammonium (EC 3.5.4.5; CYTIDEAM-RXN)
   enzyme: deoxycytidine deaminase, encoded by ONIVA01G32500, ONIVA06G24630
2. 2'-deoxyuridine + ATP => H+ + dUMP + ADP (EC 2.7.1.145, 2.7.1.21; DURIDKI-RXN)
   no enzyme is linked to this step in the database
3. a 5,10-methylenetetrahydrofolate + dUMP => dTMP + a 7,8-dihydrofolate (EC 2.1.1.45; THYMIDYLATESYN-RXN)
   enzyme: thymidylate synthase, encoded by ONIVA12G10570, ONIVA11G04960
4. thymidine + ATP => H+ + dTMP + ADP (EC 2.7.1.145, 2.7.1.21; THYKI-RXN)
   enzyme: thymidine kinase, encoded by ONIVA03G01150
5. 2'-deoxycytidine + a nucleoside triphosphate => dCMP + a nucleoside diphosphate + H+ (EC 2.7.1.74; DEOXYCYTIDINE-KINASE-RXN)
   enzyme: 2'-deoxycytidine kinase, encoded by ONIVA05G18380, ONIVA01G43780
   follows step 1

Genes (7): ONIVA01G32500, ONIVA06G24630, ONIVA12G10570, ONIVA11G04960, ONIVA03G01150, ONIVA05G18380, ONIVA01G43780

Identifier: PWY-7199
Pathway class: Pyrimidine Nucleotide Salvage
Part of: superpathway of pyrimidine deoxyribonucleoside salvage
Linked pathways: dTMP -> pyrimidine deoxyribonucleotide phosphorylation; dCMP -> pyrimidine deoxyribonucleotide phosphorylation
Evidence in the reference record: computational

Summary (from the reference record of this pathway):
General Background Deoxyribonucleotides are synthesised de novo at the diphosphate level through reduction of the 2’-hydroxyl group of the corresponding ribonucleotides (see pyrimidine deoxyribonucleotides de novo biosynthesis I). This reduction is mediated by the key enzyme ribonucleoside-diphosphate reductase. The de novo synthesis of ribonucleotides is very expensive, and organisms have adapted to salvage potential precursors from their environment. Since nucleotides can not be imported into the cell due to the negative charge of the phosphate groups, salvage is limited to free bases and nucleosides. Salvage is very important for many types of organisms and cells. It has been shown that in quiescent or terminally differentiated mammalian cells, resting in the G0 phase, ribonucleotide reductase is not produced due to a block during transcription and the cells rely on salvage for deoxyribonucleotides for DNA repair [PMID 3044582, 1696835]. Similarly, the salvage pathway is the sole provider of deoxyribonucleotides to be used in DNA repair or mitochondrial DNA replication in G1 cells. Studies with the plant Arabidopsis thaliana showed that uracil salvage is necessary for early development [PMID 19563437] and that uridine salvage plays a crucial role in photoassimilate allocation and partioning [PMID 21828290]. The deoxyribonucleosides enter through the cell membrane by facilitated diffusion via a low affinity, high capacity, non-concentrative nucleoside carrier protein with a wide specificity, possessed by almost all animal cells [PMID 3048401]. The next step in the salvage pathway is the phosphorylation of the nucleosides to monophosphates. Once phosphorylation occurs, the nucleotides are trapped intracellularly due to their negative charge. About This Pathway Deoxyribonucleoside kinases salvage deoxyribonucleosides by phosphorylating them at the 5' position. The key enzymes in the salvage of pyrimidine deoxyribonucleosides are thymidine kinase (EC 2.7.1.21) (which also phosphorylates deoxyuridine) and deoxycytidine kinase (EC 2.7.1.74). This salvage pathway is well characterized in bacteria [PMID 402352], mammals [PMID 7494863], and plants [PMID 22897443]. Mammalian cells contain both of these kinases. In humans deoxycytidine kinase is encoded by the DCK gene, while two isozymes, encoded by TK1 and TK2, catalyze thymidine kinase activity [PMID 6281270, 8380161]. Arabidopsis thaliana posseses two thymidine kinase genes (TK1a and TK1b), and a broad substrate range deoxynucleoside kinase encoded by a single DNK gene that can phosphorylate both 2'-deoxyuridine and 2'-deoxycytidine [PMID 22897443]. Most eubacteria also employ this salvage pathway. However, some organisms, including Escherichia coli and Salmonella enterica enterica serovar Typhi, lack the enzyme that phosphorylates deoxycytidine. The yeast Saccharomyces cerevisiae does not have any deoxyribonucleoside kinases, and thus does not possess this pathway. In addition to these two kinases, the pathway also shows how 2'-deoxycytidine can be salvaged for the synthesis of deoxythymidine nucleotides. This is enabled by deamination to 2'-deoxyuridine, followed by phosphorylation by thymidine kinase to form dUMP. The latter can be converted directly to dTMP by the action of thymidylate synthase (EC 2.1.1.45).
